Nitrogen metabolism - Prochlorococcus marinus MIT 9303
KEGG pathway pmf00910
Organism: Prochlorococcus marinus MIT 9303 (Prokaryotes > Bacteria > Cyanobacteriota > Prochlorococcus)
Derived from the reference map by orthology, which does not show that the pathway is active here.
Class: Metabolism > Energy metabolism

[Reactions]
- Nitrite => Ammonia. Ammonia + 2 H2O + 6 Oxidized ferredoxin <=> Nitrite + 6 Reduced ferredoxin + 6 H+ (R00790, EC 1.7.7.1). Catalysed by ferredoxin-nitrite reductase: nirA (P9303_29861).
- Ammonia => L-Glutamine. ATP + L-Glutamate + Ammonia <=> ADP + Orthophosphate + L-Glutamine (R00253, EC 6.3.1.2). Catalysed by glutamine synthetase: glnA (P9303_16421).
- L-Glutamine => L-Glutamate. 2 L-Glutamate + 2 Oxidized ferredoxin <=> L-Glutamine + 2-Oxoglutarate + 2 Reduced ferredoxin + 2 H+ (R00021, EC 1.4.7.1). Catalysed by glutamate synthase (ferredoxin): gltB (P9303_23581).
- L-Glutamate <=> Ammonia. L-Glutamate + NADP+ + H2O <=> 2-Oxoglutarate + Ammonia + NADPH + H+ (R00248, EC 1.4.1.4). Catalysed by glutamate dehydrogenase (NADP+): gdhA (P9303_16151).
- CO2 => HCO3-. HCO3- + H+ <=> CO2 + H2O (R10092, EC 4.2.1.1). Catalysed by carbonic anhydrase: csoS3 (P9303_08121).
